A KEGG organism pathway
Organism: Leisingera caerulea (Prokaryotes > Bacteria > Alphaproteobacteria > Leisingera)
Derived from the reference map by orthology, which does not show that the pathway is active here.

[Interactions and regulation (reference wiring, genes placed by orthology)]
* K3721_03545 [raiI] is linked to K3721_03540 [raiR] via N-Hexanoyl-L-homoserine lactone/N-Heptanoylhomoserine lactone/N-Octanoyl-L-homoserine lactone.
* K3721_03540 [raiR] induces expression of K3721_03545 [raiI].
* K3721_05375 [crp] induces expression of K3721_20975 [zur].

[Genes]
* hfq (K3721_09050): RNA chaperone Hfq [K03666]
* trpE (K3721_08220): anthranilate synthase component I [K01657; EC 4.1.3.27]
* K3721_08210: aminodeoxychorismate/anthranilate synthase component II [K01658; EC 4.1.3.27]
* K3721_01270: 3-deoxy-7-phosphoheptulonate synthase [K01626; EC 2.5.1.54]
* K3721_08630: 3-deoxy-7-phosphoheptulonate synthase class II [K01626; EC 2.5.1.54]
* K3721_03545: autoinducer synthase [K20249; EC 2.3.1.184]
* K3721_03540: autoinducer binding domain-containing protein [K25873]
* K3721_18430: extracellular solute-binding protein [K02055]
* K3721_18440: ABC transporter permease [K02053]
* K3721_18435: ABC transporter permease [K02054]
* K3721_18425: ABC transporter ATP-binding protein [K02052]
* K3721_00245: ABC transporter substrate-binding protein [K01999]
* K3721_07030: substrate-binding protein [K01999]
* K3721_08645: ABC transporter substrate-binding protein [K01999]
* K3721_14400: substrate-binding domain-containing protein [K01999]
* K3721_20390: ABC transporter substrate-binding protein [K01999]
* K3721_16300: ABC transporter substrate-binding protein [K01999]
* K3721_16310: ABC transporter substrate-binding protein [K01999]
* K3721_00225: branched-chain amino acid ABC transporter permease [K01997]
* K3721_07025: branched-chain amino acid ABC transporter permease [K01997]
* K3721_08660: branched-chain amino acid ABC transporter permease [K01997]
* K3721_14385: branched-chain amino acid ABC transporter permease [K01997]
* K3721_20395: branched-chain amino acid ABC transporter permease [K01997]
* K3721_16295: branched-chain amino acid ABC transporter permease [K01997]
* K3721_00240: branched-chain amino acid ABC transporter permease [K01998]
* K3721_08665: branched-chain amino acid ABC transporter permease [K01998]
* K3721_14380: branched-chain amino acid ABC transporter permease [K01998]
* K3721_20400: branched-chain amino acid ABC transporter permease [K01998]
* K3721_16290: branched-chain amino acid ABC transporter permease [K01998]
* K3721_00220: ABC transporter ATP-binding protein [K01995]
* K3721_07015: ABC transporter ATP-binding protein [K01995]
* K3721_08650: ABC transporter ATP-binding protein [K01995]
* K3721_14395: ABC transporter ATP-binding protein [K01995]
* K3721_16285: ABC transporter ATP-binding protein [K01995]
* K3721_20405: ABC transporter ATP-binding protein [K01995]
* K3721_00250: ABC transporter ATP-binding protein [K01996]
* K3721_07010: ABC transporter ATP-binding protein [K01996]
* K3721_08655: ABC transporter ATP-binding protein [K01996]
* K3721_14390: ABC transporter ATP-binding protein [K01996]
* K3721_16280: ABC transporter ATP-binding protein [K01996]
* K3721_20410: ABC transporter ATP-binding protein [K01996]
* K3721_00210: AMP-binding protein [K01897; EC 6.2.1.3]
* K3721_06990: AMP-binding protein [K01897; EC 6.2.1.3]
* K3721_09835: AMP-binding protein [K01897; EC 6.2.1.3]
* K3721_09845: AMP-binding protein [K01897; EC 6.2.1.3]
* K3721_05375: Crp/Fnr family transcriptional regulator [K10914]
* K3721_20975: transcriptional repressor [K09823]
* ribA (K3721_16980): GTP cyclohydrolase II [K01497; EC 3.5.4.25]
* ribD (K3721_12110): bifunctional diaminohydroxyphosphoribosylaminopyrimidine deaminase/5-amino-6-(5-phosphoribosylamino)uracil reductase RibD [K11752; EC 3.5.4.26, 1.1.1.193]
* K3721_06090: DMT family transporter [K09936]
* K3721_20725: twin-arginine translocation signal domain-containing protein [K02035]
* K3721_01465: ABC transporter substrate-binding protein [K02035]
* K3721_01675: ABC transporter substrate-binding protein [K02035]
* K3721_02270: ABC transporter substrate-binding protein [K02035]
* K3721_05645: ABC transporter substrate-binding protein [K02035]
* K3721_08965: extracellular solute-binding protein [K02035]
* K3721_09400: ABC transporter substrate-binding protein [K02035]
* K3721_11260: peptide ABC transporter substrate-binding protein [K02035]
* K3721_16745: ABC transporter substrate-binding protein [K02035]
* K3721_17395: peptide ABC transporter substrate-binding protein [K02035]
* K3721_01470: ABC transporter permease [K02033]
* K3721_02265: ABC transporter permease [K02033]
* K3721_05640: ABC transporter permease [K02033]
* K3721_09405: ABC transporter permease [K02033]
* K3721_11265: ABC transporter permease [K02033]
* K3721_16755: ABC transporter permease [K02033]
* K3721_20720: ABC transporter permease [K02033]
* K3721_01475: ABC transporter permease [K02034]
* K3721_02260: ABC transporter permease [K02034]
* K3721_05635: ABC transporter permease [K02034]
* K3721_09410: ABC transporter permease [K02034]
* K3721_11270: ABC transporter permease [K02034]
* K3721_16760: ABC transporter permease [K02034]
* K3721_20715: ABC transporter permease [K02034]
* K3721_01480: ABC transporter ATP-binding protein [K02031]
* K3721_02275: ABC transporter ATP-binding protein [K02031]
* K3721_05630: ABC transporter ATP-binding protein [K02031]
* K3721_09415: ABC transporter ATP-binding protein [K02031]
* K3721_11255: ABC transporter ATP-binding protein [K02031]
* K3721_16765: dipeptide ABC transporter ATP-binding protein [K02031]
* K3721_20710: ABC transporter ATP-binding protein [K02031]
* K3721_01485: ATP-binding cassette domain-containing protein [K02032]
* K3721_20705: ABC transporter ATP-binding protein [K02032]
* yidC (K3721_01375): membrane protein insertase YidC [K03217]
* secE (K3721_15955): preprotein translocase subunit SecE [K03073]
* secG (K3721_05245): preprotein translocase subunit SecG [K03075]
* secY (K3721_01230): preprotein translocase subunit SecY [K03076]
* yajC (K3721_07380): preprotein translocase subunit YajC [K03210]
* secA (K3721_17355): preprotein translocase subunit SecA [K03070; EC 7.4.2.8]
* ftsY (K3721_05425): signal recognition particle-docking protein FtsY [K03110]
* secB (K3721_17660): protein-export chaperone SecB [K03071]
* ffh (K3721_00685): signal recognition particle protein [K03106; EC 3.6.5.4]

This pathway is Quorum sensing - Leisingera caerulea.
KEGG pathway lcae02024
Class: Cellular Processes > Cellular community - prokaryotes
